Protein lipoylation via endogenous pathway in Anopheles gambiae

Class: Protein modification. Proteins placed by automatic annotation (unreviewed entries).

Sub-pathway: protein N(6)-(lipoyl)lysine from octanoyl-[acyl-carrier-protein]
Step 1 of 2: lipoyl(octanoyl) transferase (EC 2.3.1.181). Genes: 1271710 (Q7PS31)
  octanoyl-[ACP] + L-lysyl-[protein] = N(6)-octanoyl-L-lysyl-[protein] + holo-[ACP] + H(+) [RHEA:17665]
Step 2 of 2: lipoyl synthase (EC 2.8.1.8). Genes: AGAP010568 (A0A1S4H5C6)
  [[Fe-S] cluster scaffold protein carrying a second [4Fe-4S](2+) cluster] + N(6)-octanoyl-L-lysyl-[protein] + 2 oxidized [2Fe-2S]-[ferredoxin] + 2 S-adenosyl-L-methionine + 4 H(+) = [[Fe-S] cluster scaffold protein] + N(6)-[(R)-dihydrolipoyl]-L-lysyl-[protein] + 4 Fe(3+) + 2 hydrogen sulfide + 2 5'-deoxyadenosine + 2 L-methionine + 2 reduced [2Fe-2S]-[ferredoxin] [RHEA:16585]
